Pyridoxal 5'-phosphate salvage in Vreelandella sedimenti

Class: Cofactor metabolism. Proteins placed by automatic annotation (unreviewed entries).

Sub-pathway: pyridoxal 5'-phosphate from pyridoxine 5'-phosphate
Step 1 of 1: pyridoxal 5'-phosphate synthase (EC 1.4.3.5). Genes: pdxH (HZU72_13400, A0A7Z0SQD2)
  pyridoxine 5'-phosphate + O2 = pyridoxal 5'-phosphate + H2O2 [RHEA:15149]
  pyridoxamine 5'-phosphate + O2 + H2O = pyridoxal 5'-phosphate + H2O2 + NH4(+) [RHEA:15817]
